One subsystem of AGORA2 Eggerthella lenta HGA1, a genome-scale metabolic model of Eggerthella lenta HGA1, version 2.01: 3 reactions and 4 genes.

- 2 Sucrose ⇌ 1F-beta-D-Fructosylsucrose + D-glucose in the cytosol. Sucrose:sucrose 1F-beta-D-fructosyltransferase, encoded by Eggerthella_lenta_HGA1.CDS.2308_CDS or Eggerthella_lenta_HGA1.CDS.2308.
- D-Glucose 6-phosphate + UDPglucose → H+ + alpha,alpha-Trehalose 6-phosphate + UDP in the cytosol. alpha,alpha-trehalose-phosphate synthase (UDP-forming) (EC 2.4.1.15), encoded by Eggerthella_lenta_HGA1.CDS.2288 or Eggerthella_lenta_HGA1.CDS.2288_CDS. MetaNetX MNXR69996.
- H2O + alpha,alpha-Trehalose 6-phosphate → phosphate + Trehalose in the cytosol. trehalose-phosphatase (EC 3.1.3.12), encoded by Eggerthella_lenta_HGA1.CDS.2288_CDS or Eggerthella_lenta_HGA1.CDS.2288. MetaNetX MNXR5121.

Subsystem: Starch and sucrose metabolism